Styrene degradation - Methylococcus geothermalis
KEGG pathway metu00643
Organism: Methylococcus geothermalis (Prokaryotes > Bacteria > other Gammaproteobacteria > Methylococcus)
Projected from a reference pathway through KEGG orthologs, so not all of it need apply to this organism.
Class: Metabolism > Xenobiotics biodegradation and metabolism

Reactions:
Acrylamide => Acrylic acid. Acrylic acid + Ammonia <=> Acrylamide + H2O (R05551, EC 3.5.1.4). Catalysed by amidase: GNH96_08445.
2-Phenylacetamide => Phenylacetic acid. 2-Phenylacetamide + H2O <=> Phenylacetic acid + Ammonia (R02540, EC 3.5.1.4). Catalysed by amidase: GNH96_08445.

Compounds on the reference map, across all species:
Fumarate; Acetoacetate; (S)-Lactate; Acrylic acid; Homogentisate; 2-Hydroxy-2,4-pentadienoate; Phenylacetaldehyde; Lactoyl-CoA; Propenoyl-CoA; 4-Maleylacetoacetate; 4-Fumarylacetoacetate; Acrylamide; Acrylonitrile; 2-Phenylacetamide; 3-Hydroxyphenylacetate; 2-Hydroxyphenylacetate; Styrene; Styrene-cis-2,3-dihydrodiol; 3-Vinylcatechol; Phenylacetic acid; 2-Hydroxy-6-oxoocta-2,4,7-trienoate; Phenylacetonitrile; (Z)-Phenylacetaldehyde oxime; (S)-2-Phenyloxirane

Related pathways:
Citrate cycle (TCA cycle); Phenylalanine metabolism; Benzoate degradation; Pyruvate metabolism; Propanoate metabolism
